Organism: Sphingobacterium cellulitidis. Proteins placed by automatic annotation (unreviewed entries).

Sub-pathway: pyridoxal 5'-phosphate from pyridoxine 5'-phosphate
Step 1 of 1: pyridoxal 5'-phosphate synthase (EC 1.4.3.5). Genes: pdxH (GCM10011516_29030, A0A8H9G3P6)
  pyridoxine 5'-phosphate + O2 = pyridoxal 5'-phosphate + H2O2 [RHEA:15149]
  pyridoxamine 5'-phosphate + O2 + H2O = pyridoxal 5'-phosphate + H2O2 + NH4(+) [RHEA:15817]

Pathway: pyridoxal 5'-phosphate salvage (cofactor metabolism) in Sphingobacterium cellulitidis.
